MapMan bin: Enzyme classification > EC_1 oxidoreductases > EC_1.3 oxidoreductase acting on CH-CH group of donor
Species: Magnolia biondii
Database: MapMan bin assignment (PLAZA 5.0)
Identifier: 50.1.3
Parent bin: Enzyme classification > EC_1 oxidoreductases

Genes assigned to this bin (49):
MBI10_g18270_MAGBIO, MBI18_g46732_MAGBIO, MBI07_g32593_MAGBIO, MBI13_g41191_MAGBIO, MBI07_g35821_MAGBIO, MBI15_g31027_MAGBIO, MBI11_g06765_MAGBIO, MBI18_g06096_MAGBIO, MBI14_g24235_MAGBIO, MBI03_g14522_MAGBIO, MBI07_g33753_MAGBIO, MBI13_g45436_MAGBIO, MBI11_g11716_MAGBIO, MBI13_g44775_MAGBIO, MBI10_g32342_MAGBIO, MBI10_g34802_MAGBIO, MBI06_g06690_MAGBIO, MBI06_g24641_MAGBIO, MBI19_g33007_MAGBIO, MBI19_g37036_MAGBIO, MBI01_g26918_MAGBIO, MBI16_g07665_MAGBIO, MBI17_g01778_MAGBIO, MBI07_g35547_MAGBIO, MBI07_g47950_MAGBIO,
MBI01_g26920_MAGBIO, MBI16_g16352_MAGBIO, MBI11_g39496_MAGBIO, MBI03_g22578_MAGBIO, MBI03_g22577_MAGBIO, MBI11_g15875_MAGBIO, MBI03_g46008_MAGBIO, MBI04_g08011_MAGBIO, MBI10_g10246_MAGBIO, MBI15_g30440_MAGBIO, MBI10_g18269_MAGBIO, MBI03_g22579_MAGBIO, MBI17_g01783_MAGBIO, MBI16_g07726_MAGBIO, MBI02_g25374_MAGBIO, MBI15_g31024_MAGBIO, MBI02_g10999_MAGBIO, MBI03_g22574_MAGBIO, MBI03_g22575_MAGBIO, MBI01_g26919_MAGBIO, MBI04_g29829_MAGBIO, MBI13_g15300_MAGBIO, MBI10_g18271_MAGBIO, MBI11_g11717_MAGBIO
